EMBL GEMs Rickettsia buchneri ISO7: Reactions with no subsystem
Organism: Rickettsia buchneri ISO7
8 reactions and 4 genes.

1. Oxygen Independent coproporphyrinogen-III oxidase (CPPPGOAN2_1)
   2 S-Adenosyl-L-methionine + Coproporphyrinogen III + 2 NADPH + 2 Ferredoxin (oxidized form 4:2) => 2 CO2 + 2 5'-Deoxyadenosine + 2 H+ + 2 L-Methionine + 2 NADP+ + Protoporphyrinogen IX + 2 Ferredoxin (reduced form 4:2)  (cytosol)
   Genes: WP_052644848.1

2. Biomass reaction (Growth)
   0.000215957 10-Formyltetrahydrofolate + 0.497466 L-Alanine + 0.000215957 S-Adenosyl-L-methionine + 0.286451 L-Arginine + 0.233442 L-Asparagine + 0.233442 L-Aspartate + 52.4155 ATP + 0.00504062 Calcium + 0.00504062 Chloride + 0.000557809 CoA + 9.68419e-05 Co2+ + 0.129292 CTP + 0.000686609 Cu2+ + 0.0886878 L-Cysteine + 0.0253397 DATP + 0.0261638 DCTP + 0.0261638 DGTP + 0.0253397 DTTP + 0.000215957 FAD + 0.00650293 Fe2+ + 0.00756142 Fe3+ + 0.254849 L-Glutamine + 0.254849 L-Glutamate + 0.59329 Glycine + 0.208303 GTP + 47.0666 H2O + 0.0917461 L-Histidine + 0.281354 L-Isoleucine + 0.189029 Potassium + 0.436303 L-Leucine + 0.332324 L-Lysine + 0.148832 L-Methionine + 0.00840103 Magnesium + 0.000215957 5,10-Methylenetetrahydrofolate + 0.000669178 Mn2+ + 9.68419e-05 Menaquinol 8 + 0.00177318 NAD+ + 0.000432883 NADP+ + 0.179414 L-Phenylalanine + 0.214074 L-Proline + 0.000215957 Pyridoxal 5'-phosphate + 0.000215957 Riboflavin + 0.208977 L-Serine + 0.004201 Sulfate + 0.000215957 5,6,7,8-Tetrahydrofolate + 0.000215957 Thiamine diphosphate + 0.245675 L-Threonine + 0.0550478 L-Tryptophan + 0.133541 L-Tyrosine + 0.0968419 Undecaprenyl-diphospho-N-acetylmuramoyl-(N-acetylglucosamine)-L-ala-D-glu-meso-2,6-diaminopimeloyl-D-ala-D-ala + 0.139553 UTP + 0.409798 L-Valine + 0.000330231 Zinc => 52.2462 ADP + 52.2462 H+ + 52.242 Phosphate + 0.749462 Diphosphate  (cytosol)

3. Glutaredoxin reductase (GRXR), EC 1.8.4.2
   Glutaredoxin (oxidized) + 2 Reduced glutathione => Glutaredoxin (reduced) + Oxidized glutathione  (cytosol)
   Genes: WP_008579599.1 or WP_008580632.1

4. 3 hydroxyacyl CoA dehydrogenase  acetoacetyl CoA (HACD1_2)
   Acetoacetyl-CoA + H+ + NADH <=> NAD+ + S 3 Hydroxybutyryl CoA  (cytosol)

5. 3 hydroxyacyl CoA dehydratase  3 hydroxybutanoyl CoA (ECOAH1_2)
   S 3 Hydroxybutyryl CoA <=> Crotonoyl-CoA + H2O  (cytosol)

6. Hydroxymethylglutaryl CoA synthase (ir) (HMGCOASi), EC 2.3.3.10
   Acetoacetyl-CoA + Acetyl-CoA + H2O => CoA + H+ + Hydroxymethylglutaryl CoA  (cytosol)

7. Hydroxymethylglutaryl CoA reductase (ir) (HMGCOARi), EC 1.1.1.34
   2 H+ + 2 NADPH + Hydroxymethylglutaryl CoA => CoA + 2 NADP+ + R Mevalonate  (cytosol)

8. KDOCT, EC 2.7.7.38
   CTP + 3-Deoxy-D-manno-2-octulosonate => CMP-3-deoxy-D-manno-octulosonate + Diphosphate  (cytosol)
   Genes: WP_037214263.1

Genes: WP_052644848.1, WP_008579599.1, WP_008580632.1, WP_037214263.1